Organism: Eragrostis curvula. Proteins placed by automatic annotation (unreviewed entries).

Sub-pathway: trans-cinnamate from L-phenylalanine
Step 1 of 1: phenylalanine ammonia-lyase (EC 4.3.1.24); phenylalanine/tyrosine ammonia-lyase (EC 4.3.1.25). Genes: EJB05_38697 (A0A5J9TUV2), EJB05_38710 (A0A5J9TUX6), EJB05_38696 (A0A5J9TUY9), EJB05_20714 (A0A5J9UZ70), EJB05_20710 (A0A5J9UZV0), EJB05_20713 (A0A5J9V104), EJB05_20712 (A0A5J9V1B4), EJB05_06121 (A0A5J9WE57)
  L-phenylalanine = (E)-cinnamate + NH4(+) [RHEA:21384]

Pathway: trans-cinnamate biosynthesis (phenylpropanoid metabolism) in Eragrostis curvula.
